Organism: Glycine max
Source: MapMan bin assignment (PLAZA 5.0)

Heavy chain (8):
- LOC100776763 (clathrin heavy chain 1)
- LOC100778846 (clathrin heavy chain 1)
- LOC100784651 (clathrin heavy chain 2)
- LOC100786617 (clathrin heavy chain 2)
- LOC100786715 (clathrin heavy chain 2)
- LOC100802224 (clathrin heavy chain 1)
- LOC100808189 (clathrin heavy chain 1)
- LOC547986 (clathrin heavy chain)

Light chain (7):
LOC100813474, LOC100820255, LOC100783050, LOC100817703, LOC100818117, LOC100808804, LOC100788673

MapMan bin: Vesicle trafficking > post-Golgi trafficking > clathrin coated vesicle (CCV) machinery > clathrin triskelion structure
Identifier: 22.3.1.1
Parent bin: Vesicle trafficking > post-Golgi trafficking > clathrin coated vesicle (CCV) machinery
Child terms with annotated genes: Vesicle trafficking > post-Golgi trafficking > clathrin coated vesicle (CCV) machinery > clathrin triskelion structure > heavy chain (8); Vesicle trafficking > post-Golgi trafficking > clathrin coated vesicle (CCV) machinery > clathrin triskelion structure > light chain (7)
